Galactose metabolism - Labrys sp. KNU-23
KEGG pathway lne00052
Organism: Labrys sp. KNU-23 (Prokaryotes > Bacteria > Alphaproteobacteria > Labrys)
Derived from the reference map by orthology, which does not show that the pathway is active here.
Class: Metabolism > Carbohydrate metabolism

[Galactonate degradation, De Ley-Doudoroff pathway, galactonate => glycerate-3P (module M00552, complete in this genome)]
Step 1: D-Galactonate => 2-Dehydro-3-deoxy-D-galactonate. D-Galactonate <=> 2-Dehydro-3-deoxy-D-galactonate + H2O (R03033, EC 4.2.1.6). Catalysed by galactonate dehydratase: dgoD (FZC33_07780), dgoD (FZC33_05865).
Step 2: 2-Dehydro-3-deoxy-D-galactonate => 2-Dehydro-3-deoxy-6-phospho-D-galactonate. ATP + 2-Dehydro-3-deoxy-D-galactonate <=> ADP + 2-Dehydro-3-deoxy-6-phospho-D-galactonate (R03387, EC 2.7.1.58). Catalysed by 2-dehydro-3-deoxygalactonokinase: FZC33_21555.
Step 3: 2-Dehydro-3-deoxy-6-phospho-D-galactonate => D-Glyceraldehyde 3-phosphate. 2-Dehydro-3-deoxy-6-phospho-D-galactonate <=> Pyruvate + D-Glyceraldehyde 3-phosphate (R01064, EC 4.1.2.21). Catalysed by 2-dehydro-3-deoxyphosphogalactonate aldolase: FZC33_21550.
Step 4: D-Glyceraldehyde 3-phosphate => 3-Phospho-D-glyceroyl phosphate. D-Glyceraldehyde 3-phosphate + Orthophosphate + NAD+ <=> 3-Phospho-D-glyceroyl phosphate + NADH + H+ (R01061, EC 1.2.1.12). Catalysed by glyceraldehyde 3-phosphate dehydrogenase (phosphorylating): gap (FZC33_16105).
Step 5: 3-Phospho-D-glyceroyl phosphate => 3-Phospho-D-glycerate. ATP + 3-Phospho-D-glycerate <=> ADP + 3-Phospho-D-glyceroyl phosphate (R01512, EC 2.7.2.3). Catalysed by phosphoglycerate kinase: FZC33_16060.

[Galactose degradation, Leloir pathway, galactose => alpha-D-glucose-1P (module M00632, partly present)]
Step 1: D-Galactose <=> alpha-D-Galactose (R10619, EC 5.1.3.3). Catalysed by aldose 1-epimerase: FZC33_29165, FZC33_05875.
Step 2: alpha-D-Galactose => alpha-D-Galactose 1-phosphate. Reaction R01092. No gene is listed for this step.
Step 3: alpha-D-Galactose 1-phosphate + UDP-glucose <=> UDP-alpha-D-galactose + D-Glucose 1-phosphate. Reaction R00955. No gene is listed for this step.
Step 4: UDP-alpha-D-galactose <=> UDP-glucose. UDP-glucose <=> UDP-alpha-D-galactose (R00291, EC 5.1.3.2). Catalysed by UDP-glucose 4-epimerase: FZC33_33825.

[Further reactions]
  D-Tagatose <=> D-Tagatose 6-phosphate. ATP + D-Tagatose <=> ADP + D-Tagatose 6-phosphate (R02927, EC 2.7.1.101). Catalysed by tagatose kinase: FZC33_22675.
  D-Tagatose 6-phosphate <=> D-Tagatose 1,6-bisphosphate. D-Tagatose 6-phosphate + ATP <=> D-Tagatose 1,6-bisphosphate + ADP (R03236, EC 2.7.1.11). Catalysed by ATP-dependent phosphofructokinase / diphosphate-dependent phosphofructokinase: FZC33_14005.
  D-Tagatose 6-phosphate <=> D-Fructose 6-phosphate (R11623, EC 5.1.3.40). Catalysed by D-tagatose 6-phosphate 4-epimerase: FZC33_11895.
  D-Galactose => D-Galactono-1,4-lactone. D-Galactose + NAD+ <=> D-Galactono-1,4-lactone + NADH + H+ (R01094, EC 1.1.1.48). Catalysed by D-galactose 1-dehydrogenase: FZC33_22290.
  D-Galactose => D-Galactono-1,4-lactone. D-Galactose + NADP+ <=> D-Galactono-1,4-lactone + NADPH + H+ (R01097, EC 1.1.1.48). Catalysed by D-galactose 1-dehydrogenase: FZC33_22290.
  alpha-D-Glucose <=> alpha-D-Glucose 6-phosphate. ATP + alpha-D-Glucose <=> ADP + alpha-D-Glucose 6-phosphate (R01786, EC 2.7.1.2). Catalysed by glucokinase: FZC33_19220; glucokinase: FZC33_20090.
  alpha-D-Galactosyl-(1->3)-1D-myo-inositol <=> D-Galactose + myo-Inositol. alpha-D-Galactosyl-(1->3)-1D-myo-inositol + H2O <=> myo-Inositol + D-Galactose (R01194, EC 3.2.1.22). Catalysed by alpha-galactosidase: FZC33_06105, FZC33_23095.
  Raffinose => Sucrose. Raffinose + H2O <=> D-Galactose + Sucrose (R01103, EC 3.2.1.22). Catalysed by alpha-galactosidase: FZC33_06105, FZC33_23095.
  Melibiose => D-Galactose + D-Glucose. Melibiose + H2O <=> D-Galactose + D-Glucose (R01101, EC 3.2.1.22). Catalysed by alpha-galactosidase: FZC33_06105, FZC33_23095.
  Stachyose => D-Galactose + Raffinose. Stachyose + H2O <=> Raffinose + D-Galactose (R03634, EC 3.2.1.22). Catalysed by alpha-galactosidase: FZC33_06105, FZC33_23095.
  D-Gal alpha 1->6D-Gal alpha 1->6D-Glucose => Melibiose + D-Galactose. D-Gal alpha 1->6D-Gal alpha 1->6D-Glucose + H2O <=> D-Galactose + Melibiose (R05549, EC 3.2.1.22). Catalysed by alpha-galactosidase: FZC33_06105, FZC33_23095.
  D-Glucose 1-phosphate <=> UDP-glucose. UTP + D-Glucose 1-phosphate <=> Diphosphate + UDP-glucose (R00289, EC 2.7.7.9). Catalysed by UTP--glucose-1-phosphate uridylyltransferase: galU (FZC33_15235).
  D-Glucose 1-phosphate <=> alpha-D-Glucose 6-phosphate (R00959, EC 5.4.2.2). Catalysed by phosphoglucomutase: FZC33_29105.
  3-beta-D-Galactosyl-sn-glycerol <=> Glycerol + D-Galactose. 3-beta-D-Galactosyl-sn-glycerol + H2O <=> D-Galactose + Glycerol (R01104, EC 3.2.1.22). Catalysed by alpha-galactosidase: FZC33_06105, FZC33_23095.
  Epimelibiose <=> D-Mannose + D-Galactose. Epimelibiose + H2O <=> D-Mannose + D-Galactose (R01329, EC 3.2.1.22). Catalysed by alpha-galactosidase: FZC33_06105, FZC33_23095.
  Melibiitol <=> D-Sorbitol + D-Galactose. Melibiitol + H2O <=> D-Sorbitol + D-Galactose (R02926, EC 3.2.1.22). Catalysed by alpha-galactosidase: FZC33_06105, FZC33_23095.

[Compounds on the reference map, across all species]
UDP-glucose; D-Glucose; UDP-alpha-D-galactose; D-Fructose 6-phosphate; Sucrose; D-Fructose; D-Glucose 1-phosphate; Glycerone phosphate; Glycerol; D-Glyceraldehyde 3-phosphate; D-Galactose; myo-Inositol; D-Mannose; Lactose; alpha-D-Glucose; alpha-D-Galactose 1-phosphate; Raffinose; D-Glyceraldehyde; alpha-D-Glucose 6-phosphate; D-Sorbitol; D-Tagatose; D-Galactonate; alpha-D-Galactose; D-Tagatose 6-phosphate; D-Galactose 6-phosphate; N-Acetyl-D-galactosamine; 2-Dehydro-3-deoxy-D-galactonate; alpha-D-Galactosyl-(1->3)-1D-myo-inositol; 2-Dehydro-3-deoxy-6-phospho-D-galactonate; Stachyose; Galactitol; D-Galactosamine; D-Galactono-1,5-lactone; D-Galactono-1,4-lactone; UDP-alpha-D-galactofuranose; D-Tagatose 1,6-bisphosphate; Lactose 6'-phosphate; Melibiitol; Epimelibiose; 3-beta-D-Galactosyl-sn-glycerol; Melibiose; D-Gal alpha 1->6D-Gal alpha 1->6D-Glucose; Galactan; Galactitol 1-phosphate; N-Acetyl-D-galactosamine 6-phosphate; D-Galactosamine 6-phosphate

[Modules complete in this genome]
  Galactonate degradation, De Ley-Doudoroff pathway, galactonate => glycerate-3P (M00552)

[Related pathways]
  Glycolysis / Gluconeogenesis; Pentose phosphate pathway; Pentose and glucuronate interconversions; Fructose and mannose metabolism; Amino sugar and nucleotide sugar metabolism
